Bosea sp. PAMC 26642
====================

Carbohydrate-active enzymes of this genome, by CAZy family (locus or protein name [GenBank protein]).
Taxonomy ID: 1792307
Lineage: cellular organisms; Bacteria; Pseudomonadati; Pseudomonadota; Alphaproteobacteria; Hyphomicrobiales; Alloboseaceae; Allobosea; unclassified Allobosea
Glycoside Hydrolases (GH) in 36 proteins; GlycosylTransferases (GT) in 60 proteins; Carbohydrate Esterases (CE) in 4 proteins; Carbohydrate-Binding Modules (CBM) in 9 proteins

GH3
  AXW83_07900 [AMJ60228.1]
  AXW83_10565 [AMJ60673.1]
GH5
  AXW83_21500 [AMJ62536.1]
  AXW83_03360 [AMJ59468.1]
GH10
  AXW83_20370 [AMJ62341.1]
GH12
  AXW83_18545 [AMJ62031.1]
GH13
  AXW83_05285 [AMJ63468.1]
  AXW83_05300 [AMJ59793.1]
  AXW83_05290 [AMJ59791.1]
GH15
  AXW83_25205 [AMJ63944.1]
GH19
  AXW83_17425 [AMJ63764.1]
GH23
  AXW83_03525 [AMJ59500.1]
  AXW83_10455 [AMJ60652.1]
  AXW83_08995 [AMJ60410.1]
  AXW83_23150 [AMJ62801.1]
  AXW83_02455 [AMJ59312.1]
GH25
  AXW83_24790 [AMJ63089.1]
GH31
  AXW83_05265 [AMJ59787.1]
GH51
  AXW83_24055 [AMJ62965.1]
GH74
  AXW83_18510 [AMJ63794.1]
GH77
  AXW83_09965 [AMJ60573.1]
GH88
  AXW83_15520 [AMJ61524.1]
  AXW83_15840 [AMJ61578.1]
GH102
  AXW83_19385 [AMJ63818.1]
GH103
  AXW83_11040 [AMJ60752.1]
  AXW83_16495 [AMJ63740.1]
GH186
  AXW83_18765 [AMJ62065.1]
  AXW83_20045 [AMJ62284.1]
  AXW83_16900 [AMJ63748.1]
  AXW83_07250 [AMJ63515.1]
GHnc
  AXW83_22160 [AMJ62638.1]
GT1
  AXW83_17610 [AMJ61873.1]
  AXW83_17675 [AMJ61885.1]
GT2
  AXW83_08175 [AMJ60269.1]
  AXW83_00895 [AMJ63368.1]
  AXW83_22705 [AMJ62730.1]
  AXW83_21765 [AMJ63875.1]
  AXW83_25495 [AMJ63208.1]
  AXW83_07245 [AMJ63514.1]
  AXW83_20020 (fragment) [AMJ62280.1]
  AXW83_05755 [AMJ59871.1]
  AXW83_21030 [AMJ62452.1]
  AXW83_13475 [AMJ61170.1]
  AXW83_11415 [AMJ63622.1]
  AXW83_05800 [AMJ63482.1]
  AXW83_22545 [AMJ62706.1]
  AXW83_18520 [AMJ62026.1]
  AXW83_11800 [AMJ63629.1]
  AXW83_22475 [AMJ62693.1]
  AXW83_20635 [AMJ63848.1]
  AXW83_04275 [AMJ59624.1]
  AXW83_21515 [AMJ62539.1]
GT2+GT2
  AXW83_22675 [AMJ62725.1]
GT2+GT4
  AXW83_22515 [AMJ62700.1]
GT4
  AXW83_17615 [AMJ61874.1]
  AXW83_22480 (fragment) [AMJ62694.1]
  AXW83_03890 [AMJ59558.1]
  AXW83_13425 [AMJ61161.1]
  AXW83_08180 [AMJ63547.1]
  AXW83_13480 [AMJ61171.1]
  AXW83_17665 [AMJ61883.1]
  AXW83_11820 [AMJ60890.1]
  AXW83_18530 (fragment) [AMJ62028.1]
  AXW83_14645 [AMJ61366.1]
  AXW83_07620 [AMJ60182.1]
  AXW83_00770 [AMJ59024.1]
GT5
  AXW83_09950 [AMJ63588.1]
GT14
  AXW83_18085 [AMJ61951.1]
  AXW83_12995 (fragment) [AMJ61084.1]
  AXW83_21545 (fragment) [AMJ62545.1]
  AXW83_12990 (fragment) [AMJ61083.1]
GT19
  AXW83_07135 [AMJ60102.1]
GT21
  AXW83_00840 [AMJ59033.1]
GT25
  AXW83_04320 [AMJ59633.1]
GT26
  AXW83_21520 [AMJ62540.1]
  AXW83_20385 [AMJ63840.1]
  AXW83_18515 (fragment) [AMJ63795.1]
GT28
  AXW83_10385 [AMJ60641.1]
GT30
  AXW83_00235 [AMJ58933.1]
GT35
  AXW83_09935 [AMJ60569.1]
GT51
  AXW83_08070 [AMJ60257.1]
  AXW83_20680 [AMJ62391.1]
  AXW83_16290 [AMJ63735.1]
  AXW83_00990 [AMJ59059.1]
  AXW83_14405 [AMJ63698.1]
GT119
  AXW83_10390 [AMJ60642.1]
GT121
  AXW83_21560 [AMJ62548.1]
GTnc
  AXW83_22505 [AMJ62698.1]
  AXW83_13410 [AMJ61158.1]
  AXW83_13420 [AMJ61160.1]
CE2
  AXW83_12725 [AMJ61041.1]
CE4
  AXW83_09905 [AMJ60563.1]
CE9
  AXW83_25530 (fragment) [AMJ63215.1]
CE11
  AXW83_10340 [AMJ60634.1]
CBM35+CBM35+CBM35+CBM35+CBM35+CBM35+CBM35+CBM6+CBM6+CBM6+CBM6
  AXW83_23815 [AMJ62924.1]
CBM48+GH13
  AXW83_09945 [AMJ60571.1]
  AXW83_05295 [AMJ59792.1]
  AXW83_09960 [AMJ63589.1]
  AXW83_09940 [AMJ60570.1]
  AXW83_05305 [AMJ59794.1]
CBM50
  AXW83_09875 [AMJ60557.1]
  AXW83_07845 [AMJ60218.1]